MapMan bin: Cell wall organisation > cellulose > cellulose synthase complex (CSC) > CSC trafficking > regulatory protein (SHOU4)
Species: Marchantia polymorpha
Database: MapMan bin assignment (PLAZA 5.0)
Identifier: 21.1.1.3.1
Parent bin: Cell wall organisation > cellulose > cellulose synthase complex (CSC) > CSC trafficking

Genes assigned to this bin (1):
- MapolyY_A0007
